CDP-diacylglycerol biosynthesis in Breznakia blatticola

Class: Phospholipid metabolism. Proteins placed by automatic annotation (unreviewed entries).

Sub-pathway: CDP-diacylglycerol from sn-glycerol 3-phosphate
Step 3 of 3: phosphatidate cytidylyltransferase (EC 2.7.7.41). Genes: EDD63_11313 (A0A4R7ZRG0)
  a 1,2-diacyl-sn-glycero-3-phosphate + CTP + H(+) = a CDP-1,2-diacyl-sn-glycerol + diphosphate [RHEA:16229]
